Organism: Cucumis sativus
Source: MapMan bin assignment (MapMan store resource 536)

Genes assigned to this bin (1):
- csav3_5g029130

MapMan bin: Protein modification > phosphorylation > protein serine/threonine phosphatase superfamily > PPP Fe-Zn-dependent phosphatase families > PP6-class phosphatase
Identifier: 18.4.25.1.5
Parent bin: Protein modification > phosphorylation > protein serine/threonine phosphatase superfamily > PPP Fe-Zn-dependent phosphatase families
